Gluconeogenesis in Caloramator fervidus

Class: Carbohydrate biosynthesis. Proteins placed by automatic annotation (unreviewed entries).

Member: glucose-6-phosphate isomerase (EC 5.3.1.9). Genes: pgi (SAMN05660865_00428, A0A1H5SQ85)
  alpha-D-glucose 6-phosphate = beta-D-fructose 6-phosphate [RHEA:11816]
Member: triose-phosphate isomerase (EC 5.3.1.1). Genes: tpiA (SAMN05660865_01697, A0A1H5X9X9)
  D-glyceraldehyde 3-phosphate = dihydroxyacetone phosphate [RHEA:18585]
Member: phosphoenolpyruvate carboxykinase (ATP) (EC 4.1.1.49). Genes: pckA (SAMN05660865_01307, A0A1H5VTR8)
  oxaloacetate + ATP = phosphoenolpyruvate + ADP + CO2 [RHEA:18617]
Member: L-serine ammonia-lyase (EC 4.3.1.17). Genes: SAMN05660865_00395 (A0A1H5SKQ3)
  L-serine = pyruvate + NH4(+) [RHEA:19169]
